Malonyl-CoA biosynthesis in Microstroma glucosiphilum

Class: Lipid metabolism. Proteins placed by automatic annotation (unreviewed entries).

Sub-pathway: malonyl-CoA from acetyl-CoA
Step 1 of 1: biotin carboxylase (EC 6.3.4.14); acetyl-CoA carboxylase (EC 6.4.1.2). Genes: BCV69DRAFT_157076 (A0A316U9A2)
  N(6)-biotinyl-L-lysyl-[protein] + hydrogencarbonate + ATP = N(6)-carboxybiotinyl-L-lysyl-[protein] + ADP + phosphate + H(+) [RHEA:13501]
  hydrogencarbonate + acetyl-CoA + ATP = malonyl-CoA + ADP + phosphate + H(+) [RHEA:11308]
